One subsystem of EMBL GEMs Azoarcus olearius DQS4, a genome-scale metabolic model of Azoarcus olearius DQS4: 143 reactions and 64 genes.
The model file names no subsystems; reactions are grouped by the subsystem or pathway that their identifiers have in BiGG, VMH, KEGG or MetaCyc, so a group may be only a fragment of its pathway.

1. 2-Acyl-sn-glycero-3-phosphatidate (n-C12:0) transporter via facilitated diffusion (periplasm)
   2-dodecanoyl-sn-glycerol 3-phosphate [periplasm] → 2-dodecanoyl-sn-glycerol 3-phosphate [cytosol]
   Genes: WP_065340268.1

2. 2-Acyl-sn-glycero-3-phosphatidate (n-C14:0) transporter via facilitated diffusion (periplasm)
   2-tetradecanoyl-sn-glycerol 3-phosphate [periplasm] → 2-tetradecanoyl-sn-glycerol 3-phosphate [cytosol]
   Genes: WP_065340268.1

3. 2-Acyl-sn-glycero-3-phosphatidate (n-C14:1) transporter via facilitated diffusion (periplasm)
   2-tetradec-7-enoyl-sn-glycerol 3-phosphate [periplasm] → 2-tetradec-7-enoyl-sn-glycerol 3-phosphate [cytosol]
   Genes: WP_065340268.1

4. 2-Acyl-sn-glycero-3-phosphatidate (n-C16:0) transporter via facilitated diffusion (periplasm)
   2-hexadecanoyl-sn-glycerol 3-phosphate [periplasm] → 2-hexadecanoyl-sn-glycerol 3-phosphate [cytosol]
   Genes: WP_065340268.1

5. 2-Acyl-sn-glycero-3-phosphatidate (n-C16:1) transporter via facilitated diffusion (periplasm)
   2-hexadec-9-enoyl-sn-glycerol 3-phosphate [periplasm] → 2-hexadec-9-enoyl-sn-glycerol 3-phosphate [cytosol]
   Genes: WP_065340268.1

6. 2-Acyl-sn-glycero-3-phosphatidate (n-C18:0) transporter via facilitated diffusion (periplasm)
   2-octadecanoyl-sn-glycerol 3-phosphate [periplasm] → 2-octadecanoyl-sn-glycerol 3-phosphate [cytosol]
   Genes: WP_065340268.1

7. 2-Acyl-sn-glycero-3-phosphatidate (n-C18:1) transporter via facilitated diffusion (periplasm)
   2-octadec-11-enoyl-sn-glycerol 3-phosphate [periplasm] → 2-octadec-11-enoyl-sn-glycerol 3-phosphate [cytosol]
   Genes: WP_065340268.1

8. 2-Acyl-sn-glycero-3-phosphoethanolamine (n-C12:0) transporter via facilitated diffusion (periplasm)
   2-Acyl-sn-glycero-3-phosphoethanolamine (n-C12:0) [periplasm] → 2-Acyl-sn-glycero-3-phosphoethanolamine (n-C12:0) [cytosol]
   Genes: WP_065340268.1

9. 2-Acyl-sn-glycero-3-phosphoethanolamine (n-C14:0) transporter via facilitated diffusion (periplasm)
   2-Acyl-sn-glycero-3-phosphoethanolamine (n-C14:0) [periplasm] → 2-Acyl-sn-glycero-3-phosphoethanolamine (n-C14:0) [cytosol]
   Genes: WP_065340268.1

10. 2-Acyl-sn-glycero-3-phosphoethanolamine (n-C14:1) transporter via facilitated diffusion (periplasm)
   2-Acyl-sn-glycero-3-phosphoethanolamine (n-C14:1) [periplasm] → 2-Acyl-sn-glycero-3-phosphoethanolamine (n-C14:1) [cytosol]
   Genes: WP_065340268.1

11. 2-Acyl-sn-glycero-3-phosphoethanolamine (n-C16:0) transporter via facilitated diffusion (periplasm)
   2-Acyl-sn-glycero-3-phosphoethanolamine (n-C16:0) [periplasm] → 2-Acyl-sn-glycero-3-phosphoethanolamine (n-C16:0) [cytosol]
   Genes: WP_065340268.1

12. 2-Acyl-sn-glycero-3-phosphoethanolamine (n-C16:1) transporter via facilitated diffusion (periplasm)
   2-Acyl-sn-glycero-3-phosphoethanolamine (n-C16:1) [periplasm] → 2-Acyl-sn-glycero-3-phosphoethanolamine (n-C16:1) [cytosol]
   Genes: WP_065340268.1

13. 2-Acyl-sn-glycero-3-phosphoethanolamine (n-C18:0) transporter via facilitated diffusion (periplasm)
   2-Acyl-sn-glycero-3-phosphoethanolamine (n-C18:0) [periplasm] → 2-Acyl-sn-glycero-3-phosphoethanolamine (n-C18:0) [cytosol]
   Genes: WP_065340268.1

14. 2-Acyl-sn-glycero-3-phosphoethanolamine (n-C18:1) transporter via facilitated diffusion (periplasm)
   2-Acyl-sn-glycero-3-phosphoethanolamine (n-C18:1) [periplasm] → 2-Acyl-sn-glycero-3-phosphoethanolamine (n-C18:1) [cytosol]
   Genes: WP_065340268.1

15. 2-Acyl-sn-glycero-3-phosphoglycerol (n-C12:0) transporter via facilitated diffusion (periplasm)
   2-Acyl-sn-glycero-3-phosphoglycerol (n-C12:0) [periplasm] → 2-Acyl-sn-glycero-3-phosphoglycerol (n-C12:0) [cytosol]
   Genes: WP_065340268.1

16. 2-Acyl-sn-glycero-3-phosphoglycerol (n-C14:0) transporter via facilitated diffusion (periplasm)
   2-Acyl-sn-glycero-3-phosphoglycerol (n-C14:0) [periplasm] → 2-Acyl-sn-glycero-3-phosphoglycerol (n-C14:0) [cytosol]
   Genes: WP_065340268.1

17. 2-Acyl-sn-glycero-3-phosphoglycerol (n-C14:1) transporter via facilitated diffusion (periplasm)
   2-Acyl-sn-glycero-3-phosphoglycerol (n-C14:1) [periplasm] → 2-Acyl-sn-glycero-3-phosphoglycerol (n-C14:1) [cytosol]
   Genes: WP_065340268.1

18. 2-Acyl-sn-glycero-3-phosphoglycerol (n-C16:0) transporter via facilitated diffusion (periplasm)
   2-Acyl-sn-glycero-3-phosphoglycerol (n-C16:0) [periplasm] → 2-Acyl-sn-glycero-3-phosphoglycerol (n-C16:0) [cytosol]
   Genes: WP_065340268.1

19. 2-Acyl-sn-glycero-3-phosphoglycerol (n-C16:1) transporter via facilitated diffusion (periplasm)
   2-Acyl-sn-glycero-3-phosphoglycerol (n-C16:1) [periplasm] → 2-Acyl-sn-glycero-3-phosphoglycerol (n-C16:1) [cytosol]
   Genes: WP_065340268.1

20. 2-Acyl-sn-glycero-3-phosphoglycerol (n-C18:0) transporter via facilitated diffusion (periplasm)
   2-Acyl-sn-glycero-3-phosphoglycerol (n-C18:0) [periplasm] → 2-Acyl-sn-glycero-3-phosphoglycerol (n-C18:0) [cytosol]
   Genes: WP_065340268.1

21. 2-Acyl-sn-glycero-3-phosphoglycerol (n-C18:1) transporter via facilitated diffusion (periplasm)
   2-Acyl-sn-glycero-3-phosphoglycerol (n-C18:1) [periplasm] → 2-Acyl-sn-glycero-3-phosphoglycerol (n-C18:1) [cytosol]
   Genes: WP_065340268.1

22. 3,4DHBZ1t LPAREN pp RPAREN
   H+ [periplasm] + 3,4-Dihydroxybenzoate [periplasm] ⇌ H+ [cytosol] + 3,4-Dihydroxybenzoate [cytosol]
   Genes: WP_065340790.1

23. H+/Isovalerate symport (periplasm)
   H+ [periplasm] + 3-Methylbutanoic acid [periplasm] → H+ [cytosol] + 3-Methylbutanoic acid [cytosol]
   Genes: WP_065340694.1

24. Na+/Isovalerate symport (periplasm)
   Sodium [periplasm] + 3-Methylbutanoic acid [periplasm] → Sodium [cytosol] + 3-Methylbutanoic acid [cytosol]
   Genes: WP_065340694.1

25. 4 hydroxyphenylacetate transport in via proton symport periplasm
   H+ [periplasm] + 4-Hydroxyphenylacetate [periplasm] → H+ [cytosol] + 4-Hydroxyphenylacetate [cytosol]
   Genes: WP_011765281.1

26. Acetate reversible transport via proton symport (periplasm)
   Acetate [periplasm] + H+ [periplasm] ⇌ Acetate [cytosol] + H+ [cytosol]
   Genes: WP_065340694.1

27. Na+/Acetate symport (periplasm)
   Acetate [periplasm] + Sodium [periplasm] ⇌ Acetate [cytosol] + Sodium [cytosol]
   Genes: WP_065339858.1 or WP_065340694.1

28. D-alanyl-D-alanine (DalaDala) transport via ABC system (periplasm)
   ATP [cytosol] + H2O [cytosol] + D-Alanyl-D-alanine [periplasm] → ADP [cytosol] + D-Alanyl-D-alanine [cytosol] + H+ [cytosol] + Phosphate [cytosol]

29. L-arginine transport via ABC system (periplasm), EC 3.6.3.21
   ATP [cytosol] + H2O [cytosol] + L-Arginine [periplasm] → ADP [cytosol] + L-Arginine [cytosol] + H+ [cytosol] + Phosphate [cytosol]
   Genes: WP_065341605.1 and WP_065341720.1

30. L-asparagine reversible transport via proton symport (periplasm)
   L-Asparagine [periplasm] + H+ [periplasm] ⇌ L-Asparagine [cytosol] + H+ [cytosol]

31. Arsenite transporter via sodium antiport (periplasm)
   Arsenite [cytosol] + Sodium [periplasm] → Sodium [cytosol] + Arsenite [periplasm]
   Genes: WP_041643659.1

32. L-aspartate transport via ABC system (periplasm), EC 3.6.3.21
   ATP [cytosol] + H2O [cytosol] + L-Aspartate [periplasm] → ADP [cytosol] + L-Aspartate [cytosol] + H+ [cytosol] + Phosphate [cytosol]
   Genes: WP_011764174.1 and WP_011764175.1 and WP_011764176.1 and WP_065339538.1

33. Butanesulfonate transport via ABC system (periplasm)
   ATP [cytosol] + H2O [cytosol] + Butanesulfonate [periplasm] → ADP [cytosol] + Butanesulfonate [cytosol] + H+ [cytosol] + Phosphate [cytosol]
   Genes: WP_041642805.1 and WP_065340677.1 and WP_084018485.1

34. Butyrate transport via proton symport, reversible (periplasm)
   Butyrate (n-C4:0) [periplasm] + H+ [periplasm] ⇌ Butyrate (n-C4:0) [cytosol] + H+ [cytosol]
   Genes: WP_065340694.1

35. Butyrate transport via sodium symport (periplasm)
   Butyrate (n-C4:0) [periplasm] + Sodium [periplasm] → Butyrate (n-C4:0) [cytosol] + Sodium [cytosol]
   Genes: WP_065340694.1

36. Benzyl alcohol transport in via proton symport (periplasm)
   H+ [periplasm] + Benzyl alcohol [periplasm] → H+ [cytosol] + Benzyl alcohol [cytosol]

37. Calcium transport via ABC system (periplasm), EC 3.6.3.8
   ATP [cytosol] + H2O [cytosol] + Calcium [periplasm] → ADP [cytosol] + Calcium [cytosol] + H+ [cytosol] + Phosphate [cytosol]
   Genes: WP_065341137.1

38. CO2 transporter via diffusion (periplasm)
   CO2 [periplasm] ⇌ CO2 [cytosol]
   Genes: none (spontaneous)

39. L-carnitine outward transport (H+ antiport)
   L-Carnitine [periplasm] + H+ [periplasm] ⇌ L-Carnitine [cytosol] + H+ [cytosol]
   Genes: WP_084018560.1

40. Chromate transport via ABC system (periplasm)
   ATP [cytosol] + H2O [cytosol] + Chromate [periplasm] → ADP [cytosol] + H+ [cytosol] + Phosphate [cytosol] + Chromate [cytosol]
   Genes: WP_011765066.1 and WP_011765067.1 and WP_011765068.1 and WP_011766005.1

41. D-alanine transport in via proton symport (periplasm)
   D-Alanine [periplasm] + H+ [periplasm] → D-Alanine [cytosol] + H+ [cytosol]

42. D-lactate transport via proton symport (periplasm)
   H+ [periplasm] + D-Lactate [periplasm] ⇌ H+ [cytosol] + D-Lactate [cytosol]
   Genes: WP_065339953.1

43. Ethanesulfonate transport via ABC system (periplasm)
   ATP [cytosol] + H2O [cytosol] + Ethanesulfonate [periplasm] → ADP [cytosol] + Ethanesulfonate [cytosol] + H+ [cytosol] + Phosphate [cytosol]
   Genes: (WP_011766122.1 and WP_011767235.1 and WP_084018488.1) or (WP_041642805.1 and WP_065340677.1 and WP_084018485.1) or (WP_065340677.1 and WP_065340680.1 and WP_084018485.1)

44. Ethanol reversible transport via diffusion (periplasm)
   Ethanol [periplasm] ⇌ Ethanol [cytosol]
   Genes: none (spontaneous)

45. Fatty-acid--CoA ligase (isobutanoate transport via vectoral Co-A coupling)
   ATP [cytosol] + CoA [cytosol] + H+ [periplasm] + Isobutyrate [periplasm] → AMP [cytosol] + H+ [cytosol] + Diphosphate [cytosol] + Isobutyryl-CoA [cytosol]
   Genes: WP_065341186.1

46. Fatty-acid--CoA ligase (butanoate transport via vectoral Co-A coupling)
   ATP [cytosol] + CoA [cytosol] + Butyrate (n-C4:0) [periplasm] + H+ [periplasm] → AMP [cytosol] + Butanoyl-CoA [cytosol] + H+ [cytosol] + Diphosphate [cytosol]
   Genes: WP_065341186.1

47. Fatty-acid--CoA ligase (isovalerate transport via vectoral Co-A coupling)
   ATP [cytosol] + CoA [cytosol] + H+ [periplasm] + 3-Methylbutanoic acid [periplasm] → AMP [cytosol] + H+ [cytosol] + Diphosphate [cytosol] + Isovaleryl-CoA [cytosol]
   Genes: WP_065341186.1

48. Iron (II) transport via ABC system (GTP) (periplasm)
   GTP [cytosol] + H2O [cytosol] + Fe2+ [periplasm] → Fe2+ [cytosol] + GDP [cytosol] + H+ [cytosol] + Phosphate [cytosol]
   Genes: WP_065339667.1

49. Iron (III) transport via ABC system (GTP) (periplasm)
   GTP [cytosol] + H2O [cytosol] + Fe3+ [periplasm] → Fe3+ [cytosol] + GDP [cytosol] + H+ [cytosol] + Phosphate [cytosol]
   Genes: WP_065339667.1

50. Enterochelin transport2 via ABC system periplasm
   ATP [cytosol] + Enterochelin [cytosol] + H2O [cytosol] → ADP [cytosol] + H+ [cytosol] + Phosphate [cytosol] + Enterochelin [periplasm]
   Genes: WP_065341662.1

51. Sn-glycerol-3-phosphoethanolamine transport via ABC system (periplasm)
   ATP [cytosol] + H2O [cytosol] + Sn-Glycero-3-phosphoethanolamine [periplasm] → ADP [cytosol] + Sn-Glycero-3-phosphoethanolamine [cytosol] + H+ [cytosol] + Phosphate [cytosol]

52. Sn-glycerol-3-phosphoglycerol transport via ABC system (periplasm)
   ATP [cytosol] + H2O [cytosol] + Glycerophosphoglycerol [periplasm] → ADP [cytosol] + Glycerophosphoglycerol [cytosol] + H+ [cytosol] + Phosphate [cytosol]

53. L-glutamine transport via ABC system (periplasm), EC 3.6.3.21
   ATP [cytosol] + H2O [cytosol] + L-Glutamine [periplasm] → ADP [cytosol] + L-Glutamine [cytosol] + H+ [cytosol] + Phosphate [cytosol]
   Genes: WP_065341605.1 and WP_065341720.1

54. L-glutamate transport via ABC system (periplasm), EC 3.6.3.21
   ATP [cytosol] + H2O [cytosol] + L-Glutamate [periplasm] → ADP [cytosol] + L-Glutamate [cytosol] + H+ [cytosol] + Phosphate [cytosol]
   Genes: WP_011764174.1 and WP_011764175.1 and WP_011764176.1 and WP_065339538.1

55. Glycerol-3-phosphate : phosphate antiporter (periplasm)
   Phosphate [cytosol] + Glycerol 3-phosphate [periplasm] → Glycerol 3-phosphate [cytosol] + Phosphate [periplasm]

56. Glycolate transport via proton symport, reversible (periplasm)
   Glycolate [periplasm] + H+ [periplasm] ⇌ Glycolate [cytosol] + H+ [cytosol]
   Genes: WP_065339953.1

57. Glycolate transport via sodium symport (periplasm)
   Glycolate [periplasm] + Sodium [periplasm] → Glycolate [cytosol] + Sodium [cytosol]
   Genes: WP_065339858.1

58. Glycerol transport via channel (periplasm)
   Glycerol [cytosol] ⇌ Glycerol [periplasm]
   Genes: none (spontaneous)

59. H2O transport via diffusion (periplasm)
   H2O [periplasm] ⇌ H2O [cytosol]
   Genes: none (spontaneous)

60. Hydrogen transport diffusion (periplasm)
   H2 [periplasm] ⇌ H2 [cytosol]
   Genes: none (spontaneous)

61. Hexanoate transport via proton symport, reversible (periplasm)
   H+ [periplasm] + Hexanoate (n-C6:0) [periplasm] ⇌ H+ [cytosol] + Hexanoate (n-C6:0) [cytosol]

62. L-histidine transport via ABC system (periplasm), EC 3.6.3.21
   ATP [cytosol] + H2O [cytosol] + L-Histidine [periplasm] → ADP [cytosol] + H+ [cytosol] + L-Histidine [cytosol] + Phosphate [cytosol]
   Genes: WP_065341605.1 and WP_065341720.1

63. L-histidine reversible transport via proton symport (periplasm)
   H+ [periplasm] + L-Histidine [periplasm] ⇌ H+ [cytosol] + L-Histidine [cytosol]

64. L-isoleucine transport via ABC system (periplasm)
   ATP [cytosol] + H2O [cytosol] + L-Isoleucine [periplasm] → ADP [cytosol] + H+ [cytosol] + L-Isoleucine [cytosol] + Phosphate [cytosol]
   Genes: (WP_011763855.1 and WP_011767452.1 and WP_011767453.1 and WP_065341284.1 and WP_065341441.1) or (WP_011764046.1 and WP_011764049.1 and WP_011767166.1 and WP_011767455.1 and WP_065341486.1) or (WP_011764049.1 and WP_011767453.1 and WP_011767455.1 and WP_065341440.1 and WP_065341441.1)

65. Isethionate transport via ABC system (periplasm)
   ATP [cytosol] + H2O [cytosol] + Isethionic acid [periplasm] → ADP [cytosol] + H+ [cytosol] + Isethionic acid [cytosol] + Phosphate [cytosol]
   Genes: (WP_011766122.1 and WP_011767235.1 and WP_084018488.1) or (WP_041642805.1 and WP_065340677.1 and WP_084018485.1) or (WP_065340677.1 and WP_065340680.1 and WP_084018485.1)

66. KDO(2)-lipid IV A transport via ABC system (periplasm)
   ATP [cytosol] + H2O [cytosol] + KDO(2)-lipid IV(A) [cytosol] → ADP [cytosol] + H+ [cytosol] + Phosphate [cytosol] + KDO(2)-lipid IV(A) [periplasm]
   Genes: WP_065340611.1 or WP_065341382.1

67. L-alanyl-L-glutamate transport in via proton symport (periplasm)
   L-alanine-L-glutamate [periplasm] + H+ [periplasm] → L-alanine-L-glutamate [cytosol] + H+ [cytosol]

68. L-leucine transport via ABC system (periplasm)
   ATP [cytosol] + H2O [cytosol] + L-Leucine [periplasm] → ADP [cytosol] + H+ [cytosol] + L-Leucine [cytosol] + Phosphate [cytosol]
   Genes: (WP_011763855.1 and WP_011767452.1 and WP_011767453.1 and WP_065341284.1 and WP_065341441.1) or (WP_011764046.1 and WP_011764049.1 and WP_011767166.1 and WP_011767455.1 and WP_065341486.1) or (WP_011764049.1 and WP_011767453.1 and WP_011767455.1 and WP_065341440.1 and WP_065341441.1)

69. L-lactate reversible transport via proton symport (periplasm)
   H+ [periplasm] + L-Lactate [periplasm] ⇌ H+ [cytosol] + L-Lactate [cytosol]
   Genes: WP_065339953.1

70. Methanol reversible transport via diffusion (periplasm)
   Methanol [periplasm] ⇌ Methanol [cytosol]
   Genes: none (spontaneous)

71. Methanesulfonate transport via ABC system (periplasm)
   ATP [cytosol] + H2O [cytosol] + Methanesulfonate [periplasm] → ADP [cytosol] + H+ [cytosol] + Methanesulfonate [cytosol] + Phosphate [cytosol]
   Genes: (WP_011766122.1 and WP_011767235.1 and WP_084018488.1) or (WP_041642805.1 and WP_065340677.1 and WP_084018485.1) or (WP_065340677.1 and WP_065340680.1 and WP_084018485.1)

72. XYLtpp
   M-Xylene [periplasm] ⇌ M-Xylene [cytosol]

73. Ammonium transport out via K+ antiport (periplasm)
   Potassium [cytosol] + Ammonium [periplasm] → Ammonium [cytosol] + Potassium [periplasm]
   Genes: WP_011764194.1

74. Nitrate transport via ABC system (periplasm), EC 3.6.3.26
   ATP [cytosol] + H2O [cytosol] + Nitrate [periplasm] → ADP [cytosol] + H+ [cytosol] + Nitrate [cytosol] + Phosphate [cytosol]
   Genes: WP_065339839.1 and WP_065339841.1

75. Oxalate:Formate antiporter (periplasm)
   Formate [cytosol] + Oxalate [periplasm] ⇌ Oxalate [cytosol] + Formate [periplasm]

76. Phosphatidate transport via ABC system (n-C12:0, periplasm)
   ATP [cytosol] + H2O [cytosol] + 1,2-didodecanoyl-sn-glycerol 3-phosphate [cytosol] → ADP [cytosol] + H+ [cytosol] + Phosphate [cytosol] + 1,2-didodecanoyl-sn-glycerol 3-phosphate [periplasm]
   Genes: WP_065340611.1 or WP_065341382.1

77. Phosphatidate transport via ABC system (n-C14:0, periplasm)
   ATP [cytosol] + H2O [cytosol] + 1,2-ditetradecanoyl-sn-glycerol 3-phosphate [cytosol] → ADP [cytosol] + H+ [cytosol] + Phosphate [cytosol] + 1,2-ditetradecanoyl-sn-glycerol 3-phosphate [periplasm]
   Genes: WP_065340611.1 or WP_065341382.1

78. Phosphatidate transport via ABC system (n-C14:1, periplasm)
   ATP [cytosol] + H2O [cytosol] + 1,2-ditetradec-7-enoyl-sn-glycerol 3-phosphate [cytosol] → ADP [cytosol] + H+ [cytosol] + Phosphate [cytosol] + 1,2-ditetradec-7-enoyl-sn-glycerol 3-phosphate [periplasm]
   Genes: WP_065340611.1 or WP_065341382.1

79. Phosphatidate transport via ABC system (n-C16:0, periplasm)
   ATP [cytosol] + H2O [cytosol] + 1,2-dihexadecanoyl-sn-glycerol 3-phosphate [cytosol] → ADP [cytosol] + H+ [cytosol] + Phosphate [cytosol] + 1,2-dihexadecanoyl-sn-glycerol 3-phosphate [periplasm]
   Genes: WP_065340611.1 or WP_065341382.1

80. Phosphatidate transport via ABC system (n-C16:1, periplasm)
   ATP [cytosol] + H2O [cytosol] + 1,2-dihexadec-9-enoyl-sn-glycerol 3-phosphate [cytosol] → ADP [cytosol] + H+ [cytosol] + Phosphate [cytosol] + 1,2-dihexadec-9-enoyl-sn-glycerol 3-phosphate [periplasm]
   Genes: WP_065340611.1 or WP_065341382.1

81. Phosphatidate transport via ABC system (n-C18:0, periplasm)
   ATP [cytosol] + H2O [cytosol] + 1,2-dioctadecanoyl-sn-glycerol 3-phosphate [cytosol] → ADP [cytosol] + H+ [cytosol] + Phosphate [cytosol] + 1,2-dioctadecanoyl-sn-glycerol 3-phosphate [periplasm]
   Genes: WP_065340611.1 or WP_065341382.1

82. Phosphatidate transport via ABC system (n-C18:1, periplasm)
   ATP [cytosol] + H2O [cytosol] + 1,2-dioctadec-11-enoyl-sn-glycerol 3-phosphate [cytosol] → ADP [cytosol] + H+ [cytosol] + Phosphate [cytosol] + 1,2-dioctadec-11-enoyl-sn-glycerol 3-phosphate [periplasm]
   Genes: WP_065340611.1 or WP_065341382.1

83. Phenylacetic acid transport via sodium symport MSF
   Sodium [periplasm] + Phenylacetic acid [periplasm] ⇌ Sodium [cytosol] + Phenylacetic acid [cytosol]
   Genes: WP_065339858.1

84. Phosphatidylethanolamine transport via ABC system (n-C12:0, periplasm)
   ATP [cytosol] + H2O [cytosol] + Phosphatidylethanolamine (didodecanoyl, n-C12:0) [cytosol] → ADP [cytosol] + H+ [cytosol] + Phosphate [cytosol] + Phosphatidylethanolamine (didodecanoyl, n-C12:0) [periplasm]
   Genes: WP_011767294.1 or WP_065340611.1 or WP_065341382.1

85. Phosphatidylethanolamine transport via ABC system (n-C14:0, periplasm)
   ATP [cytosol] + H2O [cytosol] + Phosphatidylethanolamine (ditetradecanoyl, n-C14:0) [cytosol] → ADP [cytosol] + H+ [cytosol] + Phosphate [cytosol] + Phosphatidylethanolamine (ditetradecanoyl, n-C14:0) [periplasm]
   Genes: WP_065340611.1 or WP_065341382.1

86. Phosphatidylethanolamine transport via ABC system (n-C14:1, periplasm)
   ATP [cytosol] + H2O [cytosol] + Phosphatidylethanolamine (ditetradec-7-enoyl, n-C14:1) [cytosol] → ADP [cytosol] + H+ [cytosol] + Phosphate [cytosol] + Phosphatidylethanolamine (ditetradec-7-enoyl, n-C14:1) [periplasm]
   Genes: WP_065340611.1 or WP_065341382.1

87. Phosphatidylethanolamine transport via ABC system (n-C16:0, periplasm)
   ATP [cytosol] + H2O [cytosol] + Phosphatidylethanolamine (dihexadecanoyl, n-C16:0) [cytosol] → ADP [cytosol] + H+ [cytosol] + Phosphate [cytosol] + Phosphatidylethanolamine (dihexadecanoyl, n-C16:0) [periplasm]
   Genes: WP_011767294.1 or WP_065340611.1 or WP_065341382.1

88. Phosphatidylethanolamine transport via ABC system (n-C16:1, periplasm)
   ATP [cytosol] + H2O [cytosol] + Phosphatidylethanolamine (dihexadec-9enoyl, n-C16:1) [cytosol] → ADP [cytosol] + H+ [cytosol] + Phosphate [cytosol] + Phosphatidylethanolamine (dihexadec-9enoyl, n-C16:1) [periplasm]
   Genes: WP_011767294.1 or WP_065340611.1 or WP_065341382.1

89. Phosphatidylethanolamine transport via ABC system (n-C18:0, periplasm)
   ATP [cytosol] + H2O [cytosol] + Phosphatidylethanolamine (dioctadecanoyl, n-C18:0) [cytosol] → ADP [cytosol] + H+ [cytosol] + Phosphate [cytosol] + Phosphatidylethanolamine (dioctadecanoyl, n-C18:0) [periplasm]
   Genes: WP_011767294.1 or WP_065340611.1 or WP_065341382.1

90. Phosphatidylethanolamine transport via ABC system (n-C18:1, periplasm)
   ATP [cytosol] + H2O [cytosol] + Phosphatidylethanolamine (dioctadec-11-enoyl, n-C18:1) [cytosol] → ADP [cytosol] + H+ [cytosol] + Phosphate [cytosol] + Phosphatidylethanolamine (dioctadec-11-enoyl, n-C18:1) [periplasm]
   Genes: WP_011767294.1 or WP_065340611.1 or WP_065341382.1

91. Phosphatidylglycerol transport via ABC system (n-C12:0, periplasm)
   ATP [cytosol] + H2O [cytosol] + Phosphatidylglycerol (didodecanoyl, n-C12:0) [cytosol] → ADP [cytosol] + H+ [cytosol] + Phosphate [cytosol] + Phosphatidylglycerol (didodecanoyl, n-C12:0) [periplasm]
   Genes: WP_065340611.1 or WP_065341382.1

92. Phosphatidylglycerol transport via ABC system (n-C14:0, periplasm)
   ATP [cytosol] + H2O [cytosol] + Phosphatidylglycerol (ditetradecanoyl, n-C14:0) [cytosol] → ADP [cytosol] + H+ [cytosol] + Phosphate [cytosol] + Phosphatidylglycerol (ditetradecanoyl, n-C14:0) [periplasm]
   Genes: WP_065340611.1 or WP_065341382.1

93. Phosphatidylglycerol transport via ABC system (n-C14:1, periplasm)
   ATP [cytosol] + H2O [cytosol] + Phosphatidylglycerol (ditetradec-7-enoyl, n-C14:1) [cytosol] → ADP [cytosol] + H+ [cytosol] + Phosphate [cytosol] + Phosphatidylglycerol (ditetradec-7-enoyl, n-C14:1) [periplasm]
   Genes: WP_065340611.1 or WP_065341382.1

94. Phosphatidylglycerol transport via ABC system (n-C16:0, periplasm)
   ATP [cytosol] + H2O [cytosol] + Phosphatidylglycerol (dihexadecanoyl, n-C16:0) [cytosol] → ADP [cytosol] + H+ [cytosol] + Phosphate [cytosol] + Phosphatidylglycerol (dihexadecanoyl, n-C16:0) [periplasm]
   Genes: WP_065340611.1 or WP_065341382.1

95. Phosphatidylglycerol transport via ABC system (n-C16:1, periplasm)
   ATP [cytosol] + H2O [cytosol] + Phosphatidylglycerol (dihexadec-9-enoyl, n-C16:1) [cytosol] → ADP [cytosol] + H+ [cytosol] + Phosphate [cytosol] + Phosphatidylglycerol (dihexadec-9-enoyl, n-C16:1) [periplasm]
   Genes: WP_065340611.1 or WP_065341382.1

96. Phosphatidylglycerol transport via ABC system (n-C18:0, periplasm)
   ATP [cytosol] + H2O [cytosol] + Phosphatidylglycerol (dioctadecanoyl, n-C18:0) [cytosol] → ADP [cytosol] + H+ [cytosol] + Phosphate [cytosol] + Phosphatidylglycerol (dioctadecanoyl, n-C18:0) [periplasm]
   Genes: WP_065340611.1 or WP_065341382.1

97. Phosphatidylglycerol transport via ABC system (n-C18:1, periplasm)
   ATP [cytosol] + H2O [cytosol] + Phosphatidylglycerol (dioctadec-11-enoyl, n-C18:1) [cytosol] → ADP [cytosol] + H+ [cytosol] + Phosphate [cytosol] + Phosphatidylglycerol (dioctadec-11-enoyl, n-C18:1) [periplasm]
   Genes: WP_065340611.1 or WP_065341382.1

98. Phosphatidylglycerophosphate transport via ABC system (n-C12:0, periplasm)
   ATP [cytosol] + H2O [cytosol] + Phosphatidylglycerophosphate (didodecanoyl, n-C12:0) [cytosol] → ADP [cytosol] + H+ [cytosol] + Phosphate [cytosol] + Phosphatidylglycerophosphate (didodecanoyl, n-C12:0) [periplasm]
   Genes: WP_011767294.1 or WP_065340611.1 or WP_065341382.1

99. Phosphatidylglycerophosphate transport via ABC system (n-C14:0, periplasm)
   ATP [cytosol] + H2O [cytosol] + Phosphatidylglycerophosphate (ditetradecanoyl, n-C14:0) [cytosol] → ADP [cytosol] + H+ [cytosol] + Phosphate [cytosol] + Phosphatidylglycerophosphate (ditetradecanoyl, n-C14:0) [periplasm]
   Genes: WP_065340611.1 or WP_065341382.1

100. Phosphatidylglycerophosphate transport via ABC system (n-C14:1, periplasm)
   ATP [cytosol] + H2O [cytosol] + Phosphatidylglycerophosphate (ditetradec-7-enoyl, n-C14:1) [cytosol] → ADP [cytosol] + H+ [cytosol] + Phosphate [cytosol] + Phosphatidylglycerophosphate (ditetradec-7-enoyl, n-C14:1) [periplasm]
   Genes: WP_065340611.1 or WP_065341382.1

101. Phosphatidylglycerophosphate transport via ABC system (n-C16:0, periplasm)
   ATP [cytosol] + H2O [cytosol] + Phosphatidylglycerophosphate (dihexadecanoyl, n-C16:0) [cytosol] → ADP [cytosol] + H+ [cytosol] + Phosphate [cytosol] + Phosphatidylglycerophosphate (dihexadecanoyl, n-C16:0) [periplasm]
   Genes: WP_011767294.1 or WP_065340611.1 or WP_065341382.1

102. Phosphatidylglycerophosphate transport via ABC system (n-C16:1, periplasm)
   ATP [cytosol] + H2O [cytosol] + Phosphatidylglycerophosphate (dihexadec-9-enoyl, n-C16:1) [cytosol] → ADP [cytosol] + H+ [cytosol] + Phosphate [cytosol] + Phosphatidylglycerophosphate (dihexadec-9-enoyl, n-C16:1) [periplasm]
   Genes: WP_011767294.1 or WP_065340611.1 or WP_065341382.1

103. Phosphatidylglycerophosphate transport via ABC system (n-C18:0, periplasm)
   ATP [cytosol] + H2O [cytosol] + Phosphatidylglycerophosphate (dioctadecanoyl, n-C18:0) [cytosol] → ADP [cytosol] + H+ [cytosol] + Phosphate [cytosol] + Phosphatidylglycerophosphate (dioctadecanoyl, n-C18:0) [periplasm]
   Genes: WP_011767294.1 or WP_065340611.1 or WP_065341382.1

104. Phosphatidylglycerophosphate transport via ABC system (n-C18:1, periplasm)
   ATP [cytosol] + H2O [cytosol] + Phosphatidylglycerophosphate (dioctadec-11-enoyl, n-C18:1) [cytosol] → ADP [cytosol] + H+ [cytosol] + Phosphate [cytosol] + Phosphatidylglycerophosphate (dioctadec-11-enoyl, n-C18:1) [periplasm]
   Genes: WP_011767294.1 or WP_065340611.1 or WP_065341382.1

105. H+/Propionate symporter (periplasm)
   H+ [periplasm] + Propionate (n-C3:0) [periplasm] → H+ [cytosol] + Propionate (n-C3:0) [cytosol]
   Genes: WP_065340694.1

106. Na+/Propionate symporter (periplasm)
   Sodium [periplasm] + Propionate (n-C3:0) [periplasm] → Sodium [cytosol] + Propionate (n-C3:0) [cytosol]
   Genes: WP_065340694.1

107. 3-phenylpropionate transport via proton symport, reversible (periplasm)
   H+ [periplasm] + Phenylpropanoate [periplasm] ⇌ H+ [cytosol] + Phenylpropanoate [cytosol]
   Genes: WP_065339908.1

108. L-Prolinylglycine (Pro-Gly) transport via ABC system (periplasm)
   ATP [cytosol] + H2O [cytosol] + L-Prolinylglycine [periplasm] → ADP [cytosol] + H+ [cytosol] + Phosphate [cytosol] + L-Prolinylglycine [cytosol]

109. L-proline reversible transport via proton symport (periplasm)
   H+ [periplasm] + L-Proline [periplasm] ⇌ H+ [cytosol] + L-Proline [cytosol]
   Genes: WP_084018560.1

110. Putrescine transport via ABC system (periplasm), EC 3.6.3.31
   ATP [cytosol] + H2O [cytosol] + Putrescine [periplasm] → ADP [cytosol] + H+ [cytosol] + Phosphate [cytosol] + Putrescine [cytosol]
   Genes: WP_065341490.1

111. P XYLtpp
   P-methyltoluene [periplasm] ⇌ P-methyltoluene [cytosol]

112. Pyruvate reversible transport via proton symport (periplasm)
   H+ [periplasm] + Pyruvate [periplasm] ⇌ H+ [cytosol] + Pyruvate [cytosol]
   Genes: WP_065340694.1

113. Pyruvate transport via sodium symport
   Sodium [periplasm] + Pyruvate [periplasm] → Sodium [cytosol] + Pyruvate [cytosol]
   Genes: WP_065340694.1

114. D-ribose transport via ABC system (periplasm), EC 3.6.3.17
   ATP [cytosol] + H2O [cytosol] + D-Ribose [periplasm] → ADP [cytosol] + H+ [cytosol] + Phosphate [cytosol] + D-Ribose [cytosol]
   Genes: WP_065340554.1

115. Salmochelin S4 transport via ABC system periplasm
   ATP [cytosol] + H2O [cytosol] + Salmochelin-S4 [cytosol] → ADP [cytosol] + H+ [cytosol] + Phosphate [cytosol] + Salmochelin-S4 [periplasm]
   Genes: WP_065341662.1

116. Sulfite transport via ABC system (periplasm)
   ATP [cytosol] + H2O [cytosol] + Sulfite [periplasm] → ADP [cytosol] + H+ [cytosol] + Phosphate [cytosol] + Sulfite [cytosol]
   Genes: WP_011765066.1 and WP_011765067.1 and WP_011765068.1 and WP_011766005.1

117. Sulfoacetate transport via ABC system (periplasm)
   ATP [cytosol] + H2O [cytosol] + Sulfoacetate [periplasm] → ADP [cytosol] + H+ [cytosol] + Phosphate [cytosol] + Sulfoacetate [cytosol]
   Genes: WP_041642805.1 and WP_065340677.1 and WP_084018485.1

118. Taurine transport via ABC system (periplasm), EC 3.6.3.36
   ATP [cytosol] + H2O [cytosol] + Taurine [periplasm] → ADP [cytosol] + H+ [cytosol] + Phosphate [cytosol] + Taurine [cytosol]
   Genes: (WP_011766122.1 and WP_011767235.1 and WP_084018488.1) or (WP_065340677.1 and WP_065340680.1 and WP_084018485.1)

119. L-threonine transport via ABC system (periplasm)
   ATP [cytosol] + H2O [cytosol] + L-Threonine [periplasm] → ADP [cytosol] + H+ [cytosol] + Phosphate [cytosol] + L-Threonine [cytosol]
   Genes: WP_011764049.1 and WP_011767453.1 and WP_011767455.1 and WP_065341440.1 and WP_065341441.1

120. UHBZ1t LPAREN pp RPAREN
   H+ [periplasm] + 4-Hydroxybenzoate [periplasm] ⇌ 4-Hydroxybenzoate [cytosol] + H+ [cytosol]
   Genes: WP_065340790.1

121. Urea transport via facilitate diffusion (periplasm)
   Urea [periplasm] ⇌ Urea [cytosol]

122. L-valine transport via ABC system (periplasm)
   ATP [cytosol] + H2O [cytosol] + L-Valine [periplasm] → ADP [cytosol] + H+ [cytosol] + Phosphate [cytosol] + L-Valine [cytosol]
   Genes: (WP_011763855.1 and WP_011767452.1 and WP_011767453.1 and WP_065341284.1 and WP_065341441.1) or (WP_011764046.1 and WP_011764049.1 and WP_011767166.1 and WP_011767455.1 and WP_065341486.1) or (WP_011764049.1 and WP_011767453.1 and WP_011767455.1 and WP_065341440.1 and WP_065341441.1)

123. L-xylulose transport in via proton symport (periplasm)
   H+ [periplasm] + L-Xylulose [periplasm] → H+ [cytosol] + L-Xylulose [cytosol]
   Genes: (WP_065339439.1 and WP_065339440.1 and WP_065339829.1) or (WP_065339440.1 and WP_065339827.1 and WP_065339829.1)

124. L-arabinose transport via proton symport (periplasm)
   L-Arabinose [periplasm] + H+ [periplasm] ⇌ L-Arabinose [cytosol] + H+ [cytosol]

125. L-arabinose transport via proton antiport (periplasm)
   L-Arabinose [cytosol] + H+ [periplasm] → H+ [cytosol] + L-Arabinose [periplasm]
   Genes: WP_065339654.1 or WP_065341380.1

126. Arsenate reversible transport via symport (periplasm)
   H+ [periplasm] + Arsenate [periplasm] ⇌ Arsenate [cytosol] + H+ [cytosol]

127. Arsenate transporter via sodium antiport (periplasm)
   Arsenate [cytosol] + Sodium [periplasm] → Sodium [cytosol] + Arsenate [periplasm]
   Genes: WP_041643659.1

128. D-carnitine outward transport (H+ antiport)
   D-Carnitine [periplasm] + H+ [periplasm] ⇌ D-Carnitine [cytosol] + H+ [cytosol]
   Genes: WP_084018560.1

129. L-carnitine/D-carnitine antiporter (periplasm)
   D-Carnitine [cytosol] + L-Carnitine [periplasm] → L-Carnitine [cytosol] + D-Carnitine [periplasm]

130. L-cysteine uptake via ABC system (periplasm), EC 3.6.3.21
   ATP [cytosol] + H2O [cytosol] + L-Cysteine [periplasm] → ADP [cytosol] + L-Cysteine [cytosol] + H+ [cytosol] + Phosphate [cytosol]

131. L-cysteine export via facilitated transport
   L-Cysteine [cytosol] → L-Cysteine [periplasm]
   Genes: WP_065339647.1

132. D-arabinose transport via proton symport (periplasm)
   H+ [periplasm] + D Arabinose [periplasm] → H+ [cytosol] + D Arabinose [cytosol]

133. D-arabinose transport via proton antiport (periplasm)
   H+ [periplasm] + D Arabinose [cytosol] → H+ [cytosol] + D Arabinose [periplasm]
   Genes: WP_065339654.1

134. Glutathione export via ABC system (cytoplasm to periplasm)
   ATP [cytosol] + Reduced glutathione [cytosol] + H2O [cytosol] → ADP [cytosol] + H+ [cytosol] + Phosphate [cytosol] + Reduced glutathione [periplasm]

135. Reduced glutathione via ABC system (periplasm)
   ATP [cytosol] + H2O [cytosol] + Reduced glutathione [periplasm] → ADP [cytosol] + Reduced glutathione [cytosol] + H+ [cytosol] + Phosphate [cytosol]
   Genes: WP_011763954.1 and WP_065340174.1 and WP_065341590.1 and WP_084018133.1

136. Indole transport via proton symport, irreversible (periplasm)
   H+ [cytosol] + Indole [cytosol] → H+ [periplasm] + Indole [periplasm]
   Genes: WP_011763979.1 or (WP_011763979.1 and WP_011763980.1) or (WP_011763979.1 and WP_011763980.1 and WP_065339791.1)

137. Indole transport via proton symport, reversible (periplasm)
   H+ [periplasm] + Indole [periplasm] ⇌ H+ [cytosol] + Indole [cytosol]

138. Lactose transport via proton aniport (periplasm)
   Lactose [cytosol] + H+ [periplasm] → H+ [cytosol] + Lactose [periplasm]
   Genes: WP_065339654.1 or WP_065341380.1

139. Lactose transport via proton symport (periplasm)
   H+ [periplasm] + Lactose [periplasm] ⇌ H+ [cytosol] + Lactose [cytosol]

140. L-lysine transport via ABC system (periplasm), EC 3.6.3.21
   ATP [cytosol] + H2O [cytosol] + L-Lysine [periplasm] → ADP [cytosol] + H+ [cytosol] + L-Lysine [cytosol] + Phosphate [cytosol]
   Genes: WP_065341605.1 and WP_065341720.1

141. L-lysine transport out via proton antiport (cytoplasm to periplasm)
   L-Lysine [cytosol] + H+ [periplasm] → H+ [cytosol] + L-Lysine [periplasm]
   Genes: WP_065339546.1

142. Melibiose transport in via symport (periplasm)
   H+ [periplasm] + Melibiose [periplasm] → H+ [cytosol] + Melibiose [cytosol]

143. Melibiose transport in via antiport (periplasm)
   Melibiose [cytosol] + H+ [periplasm] → H+ [cytosol] + Melibiose [periplasm]
   Genes: WP_065339654.1 or WP_065341380.1

Genes: WP_065340268.1, WP_065340790.1, WP_065340694.1, WP_011765281.1, WP_065339858.1, WP_065339654.1, WP_065341380.1, WP_065341605.1, WP_065341720.1, WP_041643659.1, WP_011764174.1, WP_011764175.1, WP_011764176.1, WP_065339538.1, WP_041642805.1, WP_065340677.1, WP_084018485.1, WP_065341137.1, WP_084018560.1, WP_011765066.1, WP_011765067.1, WP_011765068.1, WP_011766005.1, WP_065339647.1, WP_065339953.1, WP_011766122.1, WP_011767235.1, WP_084018488.1, WP_065340680.1, WP_065341186.1, WP_065339667.1, WP_065341662.1, WP_011763954.1, WP_065340174.1, WP_065341590.1, WP_084018133.1, WP_011763855.1, WP_011767452.1, WP_011767453.1, WP_065341284.1, WP_065341441.1, WP_011764046.1, WP_011764049.1, WP_011767166.1, WP_011767455.1, WP_065341486.1, WP_065341440.1, WP_011763979.1, WP_011763980.1, WP_065339791.1, WP_065340611.1, WP_065341382.1, WP_065339546.1, WP_011764194.1, WP_065339839.1, WP_065339841.1, WP_011767294.1, WP_065339908.1, WP_065341490.1, WP_065340554.1, WP_065339439.1, WP_065339440.1, WP_065339829.1, WP_065339827.1

Subsystem: Transport, Inner Membrane